Molybdopterin biosynthesis in Tribolium castaneum

Class: Cofactor biosynthesis. Proteins placed by automatic annotation (unreviewed entries).

Member: molybdopterin synthase (EC 2.8.1.12). Genes: Mocs2 (TcasGA2_TC009192, D6WT96)
  2 [molybdopterin-synthase sulfur-carrier protein]-C-terminal-Gly-aminoethanethioate + cyclic pyranopterin phosphate + H2O = molybdopterin + 2 [molybdopterin-synthase sulfur-carrier protein]-C-terminal Gly-Gly + 2 H(+) [RHEA:26333]
Member: molybdopterin molybdotransferase (EC 2.10.1.1); molybdopterin adenylyltransferase (EC 2.7.7.75). Genes: AUGUSTUS-3.0.2_08136 (TcasGA2_TC008136, D2A001)
  adenylyl-molybdopterin + molybdate = Mo-molybdopterin + AMP + H(+) [RHEA:35047]
  molybdopterin + ATP + H(+) = adenylyl-molybdopterin + diphosphate [RHEA:31331]
Member: cyclic pyranopterin monophosphate synthase (EC 4.6.1.17); GTP 3',8-cyclase (EC 4.1.99.22). Genes: AUGUSTUS-3.0.2_00610 (TcasGA2_TC000610, D6W9C6)
  (8S)-3',8-cyclo-7,8-dihydroguanosine 5'-triphosphate = cyclic pyranopterin phosphate + diphosphate [RHEA:49580]
  GTP + AH2 + S-adenosyl-L-methionine = (8S)-3',8-cyclo-7,8-dihydroguanosine 5'-triphosphate + 5'-deoxyadenosine + L-methionine + A + H(+) [RHEA:49576]
